Organism: Sphingobium cloacae. Proteins placed by automatic annotation (unreviewed entries).

Sub-pathway: L-leucine from 3-methyl-2-oxobutanoate
Step 1 of 4: 2-isopropylmalate synthase (EC 2.3.3.13). Genes: leuA (SCLO_1011030, A0A1E1F0V7)
  3-methyl-2-oxobutanoate + acetyl-CoA + H2O = (2S)-2-isopropylmalate + CoA + H(+) [RHEA:21524]
Step 2 of 4: 3-isopropylmalate dehydratase (EC 4.2.1.33). Genes: leuC (SCLO_1030760, A0A1E1F6F8), leuD (SCLO_1030770, A0A1E1F6K6)
  (2R,3S)-3-isopropylmalate = (2S)-2-isopropylmalate [RHEA:32287]
Step 3 of 4: 3-isopropylmalate dehydrogenase (EC 1.1.1.85). Genes: leuB (SCLO_1004980, A0A1E1EZ40)
  (2R,3S)-3-isopropylmalate + NAD(+) = 4-methyl-2-oxopentanoate + CO2 + NADH [RHEA:32271]
Step 4 of 4: branched-chain-amino-acid transaminase (EC 2.6.1.42). Genes: SCLO_1019640 (A0A1E1F3B6)
  L-leucine + 2-oxoglutarate = 4-methyl-2-oxopentanoate + L-glutamate [RHEA:18321]
  L-isoleucine + 2-oxoglutarate = (S)-3-methyl-2-oxopentanoate + L-glutamate [RHEA:24801]
  L-valine + 2-oxoglutarate = 3-methyl-2-oxobutanoate + L-glutamate [RHEA:24813]

Pathway: L-leucine biosynthesis (amino-acid biosynthesis) in Sphingobium cloacae.
